Clusters of the STRING functional association network
Organism: Brachypodium distachyon

Metal-nicotianamine transporter YSL-like, and Amino acid transporter, transmembrane domain: LOC100845350, A0A0Q3EKF0, A0A0Q3FR31, A0A0Q3G6C8, LOC100822950, LOC100839874, A0A0Q3HHG8, LOC100843924, A0A0Q3M6M1, YS1A, LOC100835646, A0A2K2CFW5, LOC100826617, A0A2K2CKX2, A0A2K2CN83, A0A2K2CQQ3, LOC100837882, A0A2K2D4A3, LOC100835338, LOC100824189, A0A2K2DBB4, A0A2K2DPS0, YSL9, I1GY17_BRADI, I1GY18_BRADI, I1GZJ7_BRADI, I1H3V7_BRADI, I1H7I8_BRADI, I1HDQ7_BRADI, I1HFX5_BRADI, I1HKS1_BRADI, I1HTI2_BRADI, I1HTY4_BRADI, I1HTY5_BRADI, I1I0M7_BRADI, I1I2Y6_BRADI, I1IBU8_BRADI, I1IC35_BRADI, I1IED7_BRADI, I1II69_BRADI, I1II70_BRADI, I1IMT5_BRADI, I1ITQ6_BRADI, I1ITV8_BRADI, I1ITV9_BRADI, I1IX50_BRADI, I1IYQ7_BRADI, I1IZ55_BRADI, I1IZT7_BRADI, I1IZT9_BRADI, I1IZU1_BRADI, I1J072_BRADI, I1J1M6_BRADI, I1J2W4_BRADI, I1J3A9_BRADI
Metal-nicotianamine transporter YSL-like, and Transmembrane amino acid transporter protein: LOC100845350, A0A0Q3EKF0, A0A0Q3FR31, A0A0Q3G6C8, LOC100822950, LOC100839874, A0A0Q3HHG8, YS1A, LOC100835646, A0A2K2CFW5, LOC100826617, A0A2K2CKX2, A0A2K2D4A3, LOC100835338, LOC100824189, YSL9, I1GY17_BRADI, I1GY18_BRADI, I1GZJ7_BRADI, I1H3V7_BRADI, I1HDQ7_BRADI, I1HKS1_BRADI, I1HTY4_BRADI, I1HTY5_BRADI, I1IBU8_BRADI, I1IC35_BRADI, I1II69_BRADI, I1II70_BRADI, I1IMT5_BRADI, I1ITQ6_BRADI, I1ITV8_BRADI, I1ITV9_BRADI, I1IX50_BRADI, I1IYQ7_BRADI, I1IZ55_BRADI, I1IZT7_BRADI, I1IZT9_BRADI, I1IZU1_BRADI, I1J072_BRADI, I1J1M6_BRADI, I1J2W4_BRADI, I1J3A9_BRADI
Metal-nicotianamine transporter YSL-like, and Transmembrane amino acid transporter protein: LOC100845350, A0A0Q3EKF0, A0A0Q3FR31, A0A0Q3G6C8, LOC100822950, LOC100839874, A0A0Q3HHG8, YS1A, A0A2K2CFW5, LOC100826617, A0A2K2CKX2, A0A2K2D4A3, LOC100835338, LOC100824189, YSL9, I1GY17_BRADI, I1GY18_BRADI, I1GZJ7_BRADI, I1H3V7_BRADI, I1HDQ7_BRADI, I1HKS1_BRADI, I1HTY4_BRADI, I1IC35_BRADI, I1II69_BRADI, I1II70_BRADI, I1IMT5_BRADI, I1ITV8_BRADI, I1ITV9_BRADI, I1IX50_BRADI, I1IYQ7_BRADI, I1IZ55_BRADI, I1IZT7_BRADI, I1IZT9_BRADI, I1IZU1_BRADI, I1J1M6_BRADI, I1J2W4_BRADI
Metal-nicotianamine transporter YSL-like, and Transmembrane amino acid transporter protein: LOC100845350, A0A0Q3EKF0, A0A0Q3FR31, A0A0Q3G6C8, LOC100822950, LOC100839874, A0A0Q3HHG8, A0A2K2CFW5, LOC100826617, A0A2K2CKX2, A0A2K2D4A3, LOC100835338, LOC100824189, I1GY18_BRADI, I1GZJ7_BRADI, I1H3V7_BRADI, I1HDQ7_BRADI, I1HTY4_BRADI, I1IC35_BRADI, I1II69_BRADI, I1II70_BRADI, I1IMT5_BRADI, I1ITV8_BRADI, I1ITV9_BRADI, I1IX50_BRADI, I1IZ55_BRADI, I1IZT7_BRADI, I1IZT9_BRADI, I1IZU1_BRADI, I1J1M6_BRADI, I1J2W4_BRADI
Mixed, incl. Metal-nicotianamine transporter YSL-like, and Ureide permease: LOC100845350, A0A0Q3EKF0, A0A0Q3FR31, A0A0Q3G6C8, LOC100822950, LOC100839874, A0A2K2CFW5, LOC100826617, A0A2K2CKX2, A0A2K2D4A3, LOC100835338, LOC100824189, I1H3V7_BRADI, I1HDQ7_BRADI, I1IC35_BRADI, I1II69_BRADI, I1II70_BRADI, I1IMT5_BRADI, I1ITV8_BRADI, I1ITV9_BRADI, I1IX50_BRADI, I1IZ55_BRADI, I1IZU1_BRADI, I1J1M6_BRADI, I1J2W4_BRADI
Mixed, incl. Metal-nicotianamine transporter YSL-like, and Ureide permease: A0A0Q3EKF0, A0A0Q3G6C8, LOC100822950, LOC100839874, A0A2K2CFW5, LOC100826617, A0A2K2CKX2, A0A2K2D4A3, LOC100824189, I1H3V7_BRADI, I1II69_BRADI, I1II70_BRADI, I1IMT5_BRADI, I1ITV8_BRADI, I1ITV9_BRADI, I1IX50_BRADI, I1IZ55_BRADI, I1IZU1_BRADI, I1J1M6_BRADI
Ureide permease, and Metal-nicotianamine transporter YSL-like: A0A0Q3G6C8, A0A2K2CKX2, A0A2K2D4A3, I1H3V7_BRADI, I1II69_BRADI, I1II70_BRADI, I1ITV8_BRADI, I1ITV9_BRADI, I1IZ55_BRADI, I1IZU1_BRADI, I1J1M6_BRADI
Ureide permease, and Metal-nicotianamine transporter YSL-like: A0A0Q3G6C8, I1II69_BRADI, I1ITV9_BRADI, I1IZ55_BRADI, I1J1M6_BRADI
Exosome (RNase complex), and rRNA-processing arch domain: LOC100828290, LOC100837522, LOC100821067, LOC100843769, LOC100834810, LOC100839011, A0A2K2D3F7, A0A2K2DVG3, I1GKN8_BRADI, I1GLV1_BRADI, I1GS12_BRADI, I1GUB8_BRADI, I1H222_BRADI, I1H9J4_BRADI, I1HGJ4_BRADI, I1I1T0_BRADI, I1I472_BRADI, I1ILX3_BRADI, I1IN25_BRADI, I1ISN9_BRADI, I1J1A0_BRADI, I1J3D3_BRADI
Nuclear exosome (RNase complex), and rRNA-processing arch domain: LOC100837522, LOC100821067, LOC100843769, LOC100834810, A0A2K2D3F7, A0A2K2DVG3, I1GKN8_BRADI, I1GLV1_BRADI, I1GS12_BRADI, I1GUB8_BRADI, I1H222_BRADI, I1HGJ4_BRADI, I1I1T0_BRADI, I1I472_BRADI, I1ILX3_BRADI, I1IN25_BRADI, I1ISN9_BRADI
Amino acid transporter, transmembrane domain: A0A0Q3M6M1, A0A2K2CN83, A0A2K2CQQ3, A0A2K2DBB4, A0A2K2DPS0, I1H7I8_BRADI, I1HTI2_BRADI, I1I0M7_BRADI, I1I2Y6_BRADI, I1IED7_BRADI
Transmembrane amino acid transporter protein: A0A2K2CN83, A0A2K2DPS0, I1H7I8_BRADI, I1HTI2_BRADI, I1I2Y6_BRADI
U4 snRNA 3-end processing: LOC100821067, LOC100843769, LOC100834810, A0A2K2D3F7, I1GKN8_BRADI, I1GLV1_BRADI, I1GS12_BRADI, I1GUB8_BRADI, I1HGJ4_BRADI, I1I1T0_BRADI, I1ILX3_BRADI, I1ISN9_BRADI
Mixed, incl. Glycerophosphodiester phosphodiesterase GDPD4, and Dolichol-linked oligosaccharide biosynthetic process: LOC100821683, A0A0Q3H0X1, A0A2K2DBC2, I1IMD9_BRADI, I1IVB5_BRADI
Mixed, incl. Mechanosensitive ion channel, and NADPH-dependent FMN reductase-like: LOC100831799, A0A0Q3EGZ5, A0A0Q3EVR8, A0A0Q3HBX2, A0A0Q3HE79, A0A0Q3HT79, LOC100824188, LOC100823745, A0A2K2CH83, A0A2K2CRZ8, A0A2K2CY25, A0A2K2CY32, LOC100839410, A0A2K2DAJ4, A0A2K2DGF8, LOC100841710, A0A2K2DP72, A0A2K2DPE1, LOC100832004, I1GNB0_BRADI, I1GQQ0_BRADI, I1GZZ7_BRADI, I1H2M8_BRADI, I1H4F2_BRADI, I1HJN3_BRADI, I1HJN4_BRADI, I1HSC0_BRADI, I1HVA9_BRADI, I1HVB1_BRADI, I1I466_BRADI, I1IBX1_BRADI, I1ICG3_BRADI, I1IIB6_BRADI, I1ITI1_BRADI, I1ITI2_BRADI, I1ITI3_BRADI, I1ITI4_BRADI, I1ITI5_BRADI, I1IVY1_BRADI, I1J0J9_BRADI, I1J0W2_BRADI
Mixed, incl. NADPH-dependent FMN reductase-like, and Oxidoreductase, N-terminal domain: LOC100831799, A0A0Q3EGZ5, A0A0Q3EVR8, A0A0Q3HBX2, A0A0Q3HT79, LOC100824188, LOC100823745, LOC100839410, A0A2K2DAJ4, A0A2K2DGF8, A0A2K2DP72, LOC100832004, I1GNB0_BRADI, I1H2M8_BRADI, I1H4F2_BRADI, I1HSC0_BRADI, I1HVA9_BRADI, I1HVB1_BRADI, I1I466_BRADI, I1IBX1_BRADI, I1IIB6_BRADI, I1ITI1_BRADI, I1ITI2_BRADI, I1ITI3_BRADI, I1ITI4_BRADI, I1ITI5_BRADI
NADPH-dependent FMN reductase-like, and Oxidoreductase, N-terminal domain: LOC100831799, A0A0Q3EGZ5, A0A0Q3EVR8, A0A0Q3HBX2, LOC100824188, LOC100823745, LOC100839410, A0A2K2DGF8, A0A2K2DP72, LOC100832004, I1GNB0_BRADI, I1H4F2_BRADI, I1HSC0_BRADI, I1HVA9_BRADI, I1HVB1_BRADI, I1I466_BRADI, I1IBX1_BRADI, I1ITI1_BRADI, I1ITI2_BRADI, I1ITI3_BRADI, I1ITI5_BRADI
NADPH-dependent FMN reductase-like, and 2-alkenal reductase [NAD(P)+] activity: LOC100831799, A0A0Q3EGZ5, A0A0Q3HBX2, LOC100824188, LOC100823745, LOC100839410, LOC100832004, I1GNB0_BRADI, I1H4F2_BRADI, I1HSC0_BRADI, I1HVA9_BRADI, I1HVB1_BRADI, I1I466_BRADI, I1ITI1_BRADI, I1ITI5_BRADI
NADPH-dependent FMN reductase-like: LOC100839410, I1HSC0_BRADI, I1HVA9_BRADI, I1HVB1_BRADI, I1I466_BRADI
Flavoprotein WrbA-like, and 2-alkenal reductase [NAD(P)+] activity: A0A0Q3EGZ5, A0A0Q3HBX2, LOC100832004, I1GNB0_BRADI, I1ITI1_BRADI, I1ITI5_BRADI
U4 snRNA 3-end processing: LOC100843769, A0A2K2D3F7, I1GKN8_BRADI, I1ILX3_BRADI, I1ISN9_BRADI
Mechanosensitive ion channel, and Dienelactone hydrolase: A0A0Q3HE79, A0A2K2CRZ8, A0A2K2CY32, LOC100841710, A0A2K2DPE1, I1GQQ0_BRADI, I1GZZ7_BRADI, I1HJN3_BRADI, I1HJN4_BRADI, I1ICG3_BRADI, I1J0J9_BRADI, I1J0W2_BRADI
Mechanosensitive ion channel: A0A0Q3HE79, A0A2K2CRZ8, A0A2K2CY32, LOC100841710, I1GQQ0_BRADI, I1GZZ7_BRADI
E3 ubiquitin ligase RBR family, and Shikimate kinase: LOC100834641, A0A0Q3EVD1, LOC100823385, A0A0Q3FFX2, LOC100842857, LOC100830937, A0A0Q3GTB5, A0A0Q3H7Z0, A0A0Q3IN15, A0A0Q3IXC4, LOC100840722, LOC100827708, LOC100826010, A0A0Q3QA19, LOC100841629, A0A0Q3RMF0, A0A2K2CRJ5, A0A2K2DE29, A0A2K2DNH4, I1GQ85_BRADI, I1H042_BRADI, I1H7V1_BRADI, I1HC64_BRADI, I1HFW8_BRADI, I1HZA4_BRADI, I1I0N1_BRADI, I1I7K5_BRADI, I1I941_BRADI, I1IBD0_BRADI, I1ID81_BRADI, I1IQ65_BRADI, I1IQ75_BRADI, I1IRS9_BRADI, I1IVA4_BRADI, I1IZ71_BRADI, I1J177_BRADI, I1J184_BRADI, I1J185_BRADI
IBR domain, and RSF complex: A0A0Q3EVD1, A0A0Q3FFX2, LOC100842857, A0A0Q3GTB5, A0A0Q3IXC4, LOC100840722, LOC100827708, LOC100826010, A0A0Q3QA19, A0A0Q3RMF0, A0A2K2DE29, I1GQ85_BRADI, I1H042_BRADI, I1H7V1_BRADI, I1I7K5_BRADI, I1I941_BRADI, I1IBD0_BRADI, I1ID81_BRADI, I1IQ65_BRADI, I1IRS9_BRADI, I1IVA4_BRADI, I1IZ71_BRADI, I1J177_BRADI, I1J184_BRADI, I1J185_BRADI
IBR domain: A0A0Q3EVD1, A0A0Q3FFX2, A0A0Q3GTB5, A0A0Q3IXC4, LOC100827708, A0A0Q3QA19, A0A0Q3RMF0, I1GQ85_BRADI, I1H7V1_BRADI, I1I7K5_BRADI, I1I941_BRADI, I1IBD0_BRADI, I1ID81_BRADI, I1IQ65_BRADI, I1IRS9_BRADI, I1IVA4_BRADI, I1IZ71_BRADI, I1J177_BRADI, I1J184_BRADI, I1J185_BRADI
IBR domain: A0A0Q3FFX2, A0A0Q3GTB5, A0A0Q3IXC4, LOC100827708, A0A0Q3QA19, A0A0Q3RMF0, I1GQ85_BRADI, I1H7V1_BRADI, I1I7K5_BRADI, I1I941_BRADI, I1IBD0_BRADI, I1IQ65_BRADI, I1IRS9_BRADI, I1IVA4_BRADI, I1IZ71_BRADI
Ariadne domain, and RNA-DNA hybrid ribonuclease activity: A0A0Q3IXC4, A0A0Q3QA19, A0A0Q3RMF0, I1GQ85_BRADI, I1IRS9_BRADI, I1IVA4_BRADI, I1IZ71_BRADI
Mixed, incl. RSF complex, and UDP-xylosyltransferase activity: LOC100842857, LOC100840722, LOC100826010, A0A2K2DE29, I1H042_BRADI
Mixed, incl. Shikimate kinase, and Protein CHAPERONE-LIKE PROTEIN OF POR1-like: LOC100834641, LOC100823385, LOC100830937, LOC100841629, A0A2K2CRJ5, A0A2K2DNH4, I1HC64_BRADI, I1HFW8_BRADI, I1HZA4_BRADI, I1I0N1_BRADI
Mixed, incl. Protein CHAPERONE-LIKE PROTEIN OF POR1-like, and In Between Ring fingers: LOC100834641, LOC100841629, A0A2K2CRJ5, I1HFW8_BRADI, I1I0N1_BRADI
Mostly uncharacterized, incl. DUSP-like superfamily, and Protein spinster-like: A0A0Q3EJG8, LOC100829693, A0A0Q3HAX2, LOC112270895, A0A0Q3PBQ7, LOC100833105, A0A2K2CUE7, A0A2K2DCM8, A0A2K2DF51, I1GLU4_BRADI, I1GVD2_BRADI, I1H2P3_BRADI, I1H965_BRADI, I1HAR1_BRADI, I1HNA5_BRADI, I1HQ48_BRADI, I1I072_BRADI, I1I1M1_BRADI, I1I2P2_BRADI, I1I2V5_BRADI, I1ILS7_BRADI, I1J0N0_BRADI, I1J2W9_BRADI
Mostly uncharacterized, incl. DUSP-like superfamily, and Cellular response to UV-C: A0A0Q3EJG8, LOC100829693, A0A0Q3HAX2, LOC112270895, A0A0Q3PBQ7, LOC100833105, A0A2K2CUE7, A0A2K2DCM8, A0A2K2DF51, I1GVD2_BRADI, I1HAR1_BRADI, I1HNA5_BRADI, I1HQ48_BRADI, I1I072_BRADI, I1I1M1_BRADI, I1I2V5_BRADI, I1ILS7_BRADI, I1J0N0_BRADI
Mixed, incl. DUSP-like superfamily, and Cellular response to UV-C: A0A0Q3EJG8, A0A0Q3PBQ7, LOC100833105, I1GVD2_BRADI, I1HAR1_BRADI, I1HNA5_BRADI, I1I072_BRADI, I1I1M1_BRADI, I1I2V5_BRADI, I1ILS7_BRADI, I1J0N0_BRADI
Mixed, incl. DUSP-like superfamily, and Protein PHOX1-4: LOC100833105, I1GVD2_BRADI, I1HAR1_BRADI, I1I072_BRADI, I1ILS7_BRADI
Protein spinster-like, and CYTH domain: I1GLU4_BRADI, I1H2P3_BRADI, I1H965_BRADI, I1I2P2_BRADI, I1J2W9_BRADI
GDSL lipase/esterase-like, plant: LOC100828207, LOC100833576, A0A0Q3GQN3, LOC100829440, LOC100823835, LOC100826285, A0A0Q3KDA8, LOC100837517, LOC100837909, LOC100821336, LOC100837861, A0A2K2CV95, A0A2K2D181, A0A2K2DDY3, A0A2K2DE12, A0A2K2DQH8, LOC100838249, I1GKK6_BRADI, I1GQ39_BRADI, I1GRU3_BRADI, I1GV98_BRADI, I1GV99_BRADI, I1GVP5_BRADI, I1GX30_BRADI, I1GY84_BRADI, I1H0W3_BRADI, I1H0X7_BRADI, I1H0X8_BRADI, I1H100_BRADI, I1H103_BRADI, I1HDA0_BRADI, I1HDE6_BRADI, I1HHJ7_BRADI, I1HKV5_BRADI, I1HKW9_BRADI, I1HPC7_BRADI, I1HR58_BRADI, I1HW82_BRADI, I1HWH0_BRADI, I1HZ92_BRADI, I1I0G0_BRADI, I1I2Z0_BRADI, I1IBC6_BRADI, I1ICF8_BRADI, I1ICF9_BRADI, I1ICL1_BRADI, I1IFF8_BRADI, I1IFF9_BRADI, I1IP03_BRADI, I1IT96_BRADI, I1IVV7_BRADI
GDSL-like Lipase/Acylhydrolase: LOC100828207, A0A0Q3GQN3, LOC100829440, A0A0Q3KDA8, LOC100837517, LOC100837909, LOC100821336, A0A2K2CV95, A0A2K2D181, A0A2K2DDY3, A0A2K2DE12, A0A2K2DQH8, LOC100838249, I1GKK6_BRADI, I1GRU3_BRADI, I1GV98_BRADI, I1GVP5_BRADI, I1H0X7_BRADI, I1H100_BRADI, I1H103_BRADI, I1HKV5_BRADI, I1HW82_BRADI, I1I0G0_BRADI, I1I2Z0_BRADI, I1IBC6_BRADI, I1ICL1_BRADI, I1IT96_BRADI
GDSL lipase/esterase-like, plant, and Platelet Aggregation (Plug Formation): LOC100829440, A0A0Q3KDA8, LOC100837517, LOC100821336, A0A2K2CV95, A0A2K2DDY3, A0A2K2DE12, LOC100838249, I1GV98_BRADI, I1GVP5_BRADI, I1H100_BRADI, I1H103_BRADI, I1HKV5_BRADI, I1ICL1_BRADI, I1IT96_BRADI
Mixed, incl. Platelet Aggregation (Plug Formation), and D-3-phosphoglycerate dehydrogenase: LOC100829440, A0A0Q3KDA8, LOC100821336, A0A2K2CV95, A0A2K2DDY3, A0A2K2DE12, LOC100838249, I1GVP5_BRADI, I1HKV5_BRADI, I1ICL1_BRADI
